CDP-diacylglycerol biosynthesis in Alternaria burnsii

Class: Phospholipid metabolism. Proteins placed by automatic annotation (unreviewed entries).

Sub-pathway: CDP-diacylglycerol from sn-glycerol 3-phosphate
Step 3 of 3: phosphatidate cytidylyltransferase (EC 2.7.7.41). Genes: GT037_002726 (A0A8H7BGC8)
  a 1,2-diacyl-sn-glycero-3-phosphate + CTP + H(+) = a CDP-1,2-diacyl-sn-glycerol + diphosphate [RHEA:16229]

Not placed at a step:
Other members. Genes: GT037_006581 (A0A8H7B5S4)
